Chlorophyll a biosynthesis II

Organism: Oryza glaberrima
Source: Plant Reactome R-OGL-1119605; GO: chlorophyll biosynthetic process (GO:0015995)

Inferred computationally, by protein orthology, from the curated rice pathway; names of forms and residue numbers follow that pathway's proteins.

Part of: Cofactor biosyntheses

Steps in order:

(1) geranylgeranyl-chlorophyll a+NADPH->dihydrogeranylgeranyl-chlorophyll a+NADP+
Inputs: geranylgeranyl-chlorophyll a + NADPH
Outputs: dihydrogeranylgeranyl-chlorophyll a + NADP+
Takes place in: plastid stroma
Enzyme or catalyst: LOC127763342
Leads to: step 2

(2) dihydrogeranylgeranyl-chlorophyll a+NADPH->tetrahydrogeranylgeranyl-chlorophyll a+NADP+
Inputs: dihydrogeranylgeranyl-chlorophyll a + NADPH
Outputs: tetrahydrogeranylgeranyl-chlorophyll a + NADP+
Takes place in: plastid stroma
Enzyme or catalyst: LOC127763342
Leads to: step 3

(3) tetrahydrogeranylgeranyl-chlorophyll a+NADPH->chlorophyll a+NADP+
Inputs: tetrahydrogeranylgeranyl-chlorophyll a + NADPH
Outputs: chlorophyll a + NADP+
Takes place in: plastid stroma
Enzyme or catalyst: LOC127763342

Members (1): LOC127763342